# Fatty acid degradation - Prodigiosinella confusarubida ATCC 39006
KEGG pathway sera00071
Organism: Prodigiosinella confusarubida ATCC 39006 (Prokaryotes > Bacteria > Enterobacteria > Prodigiosinella)
Genes are placed on KEGG's reference pathway by orthology. The organism may not use every step.
Class: Metabolism > Lipid metabolism

beta-Oxidation (module M00087, complete in this genome)
1. Palmitoyl-CoA => trans-Hexadec-2-enoyl-CoA. Palmitoyl-CoA + FAD <=> trans-Hexadec-2-enoyl-CoA + FADH2 (R01279, EC 1.3.8.7, 1.3.99.-). Catalysed by acyl-CoA dehydrogenase: Ser39006_016195; acyl-CoA dehydrogenase: fadE (Ser39006_007625).
2. trans-Hexadec-2-enoyl-CoA <=> (S)-3-Hydroxyhexadecanoyl-CoA. (S)-3-Hydroxyhexadecanoyl-CoA <=> trans-Hexadec-2-enoyl-CoA + H2O (R04738, EC 4.2.1.17). Catalysed by 3-hydroxyacyl-CoA dehydrogenase / enoyl-CoA hydratase / 3-hydroxybutyryl-CoA epimerase: Ser39006_010210; 3-hydroxyacyl-CoA dehydrogenase / enoyl-CoA hydratase / 3-hydroxybutyryl-CoA epimerase / enoyl-CoA isomerase: Ser39006_000965.
3. (S)-3-Hydroxyhexadecanoyl-CoA <=> 3-Oxopalmitoyl-CoA. (S)-3-Hydroxyhexadecanoyl-CoA + NAD+ <=> 3-Oxopalmitoyl-CoA + NADH + H+ (R04737, EC 1.1.1.35). Catalysed by 3-hydroxyacyl-CoA dehydrogenase / enoyl-CoA hydratase / 3-hydroxybutyryl-CoA epimerase: Ser39006_010210; 3-hydroxyacyl-CoA dehydrogenase / enoyl-CoA hydratase / 3-hydroxybutyryl-CoA epimerase / enoyl-CoA isomerase: Ser39006_000965.
4. 3-Oxopalmitoyl-CoA <=> Tetradecanoyl-CoA + Acetyl-CoA. Tetradecanoyl-CoA + Acetyl-CoA <=> CoA + 3-Oxopalmitoyl-CoA (R03991, EC 2.3.1.16). Catalysed by acetyl-CoA acyltransferase: Ser39006_000970, Ser39006_010205.
5. Tetradecanoyl-CoA => trans-Tetradec-2-enoyl-CoA. Tetradecanoyl-CoA + FAD <=> trans-Tetradec-2-enoyl-CoA + FADH2 (R03990, EC 1.3.8.7, 1.3.99.-). Catalysed by acyl-CoA dehydrogenase: Ser39006_016195; acyl-CoA dehydrogenase: fadE.
6. trans-Tetradec-2-enoyl-CoA <=> (S)-3-Hydroxytetradecanoyl-CoA. (S)-3-Hydroxytetradecanoyl-CoA <=> trans-Tetradec-2-enoyl-CoA + H2O (R04740, EC 4.2.1.17). Catalysed by 3-hydroxyacyl-CoA dehydrogenase / enoyl-CoA hydratase / 3-hydroxybutyryl-CoA epimerase: Ser39006_010210; 3-hydroxyacyl-CoA dehydrogenase / enoyl-CoA hydratase / 3-hydroxybutyryl-CoA epimerase / enoyl-CoA isomerase: Ser39006_000965.
7. (S)-3-Hydroxytetradecanoyl-CoA <=> 3-Oxotetradecanoyl-CoA. (S)-3-Hydroxytetradecanoyl-CoA + NAD+ <=> 3-Oxotetradecanoyl-CoA + NADH (R04739, EC 1.1.1.35). Catalysed by 3-hydroxyacyl-CoA dehydrogenase / enoyl-CoA hydratase / 3-hydroxybutyryl-CoA epimerase: Ser39006_010210; 3-hydroxyacyl-CoA dehydrogenase / enoyl-CoA hydratase / 3-hydroxybutyryl-CoA epimerase / enoyl-CoA isomerase: Ser39006_000965.
8. 3-Oxotetradecanoyl-CoA <=> Lauroyl-CoA + Acetyl-CoA. Lauroyl-CoA + Acetyl-CoA <=> CoA + 3-Oxotetradecanoyl-CoA (R03858, EC 2.3.1.16). Catalysed by acetyl-CoA acyltransferase: Ser39006_000970, Ser39006_010205.
9. Lauroyl-CoA => 2-trans-Dodecenoyl-CoA. Lauroyl-CoA + FAD <=> 2-trans-Dodecenoyl-CoA + FADH2 (R03857, EC 1.3.8.7, 1.3.99.-). Catalysed by acyl-CoA dehydrogenase: Ser39006_016195; acyl-CoA dehydrogenase: fadE.
10. 2-trans-Dodecenoyl-CoA <=> (S)-3-Hydroxydodecanoyl-CoA. (S)-3-Hydroxydodecanoyl-CoA <=> 2-trans-Dodecenoyl-CoA + H2O (R04170, EC 4.2.1.17). Catalysed by 3-hydroxyacyl-CoA dehydrogenase / enoyl-CoA hydratase / 3-hydroxybutyryl-CoA epimerase: Ser39006_010210; 3-hydroxyacyl-CoA dehydrogenase / enoyl-CoA hydratase / 3-hydroxybutyryl-CoA epimerase / enoyl-CoA isomerase: Ser39006_000965.
11. (S)-3-Hydroxydodecanoyl-CoA <=> 3-Oxododecanoyl-CoA. (S)-3-Hydroxydodecanoyl-CoA + NAD+ <=> 3-Oxododecanoyl-CoA + NADH + H+ (R04741, EC 1.1.1.35). Catalysed by 3-hydroxyacyl-CoA dehydrogenase / enoyl-CoA hydratase / 3-hydroxybutyryl-CoA epimerase: Ser39006_010210; 3-hydroxyacyl-CoA dehydrogenase / enoyl-CoA hydratase / 3-hydroxybutyryl-CoA epimerase / enoyl-CoA isomerase: Ser39006_000965.
12. 3-Oxododecanoyl-CoA <=> Decanoyl-CoA + Acetyl-CoA. Decanoyl-CoA + Acetyl-CoA <=> CoA + 3-Oxododecanoyl-CoA (R04742, EC 2.3.1.16). Catalysed by acetyl-CoA acyltransferase: Ser39006_000970, Ser39006_010205.
13. Decanoyl-CoA => trans-Dec-2-enoyl-CoA. Decanoyl-CoA + FAD <=> trans-Dec-2-enoyl-CoA + FADH2 (R04754, EC 1.3.8.7, 1.3.99.-). Catalysed by acyl-CoA dehydrogenase: Ser39006_016195; acyl-CoA dehydrogenase: fadE.
14. trans-Dec-2-enoyl-CoA <=> (S)-Hydroxydecanoyl-CoA. (S)-Hydroxydecanoyl-CoA <=> trans-Dec-2-enoyl-CoA + H2O (R04744, EC 4.2.1.17). Catalysed by 3-hydroxyacyl-CoA dehydrogenase / enoyl-CoA hydratase / 3-hydroxybutyryl-CoA epimerase: Ser39006_010210; 3-hydroxyacyl-CoA dehydrogenase / enoyl-CoA hydratase / 3-hydroxybutyryl-CoA epimerase / enoyl-CoA isomerase: Ser39006_000965.
15. (S)-Hydroxydecanoyl-CoA <=> 3-Oxodecanoyl-CoA. Reaction R04743. No gene is listed for this step.
16. 3-Oxodecanoyl-CoA <=> Octanoyl-CoA + Acetyl-CoA. Octanoyl-CoA + Acetyl-CoA <=> CoA + 3-Oxodecanoyl-CoA (R03778, EC 2.3.1.16). Catalysed by acetyl-CoA acyltransferase: Ser39006_000970, Ser39006_010205.
17. Octanoyl-CoA => trans-Oct-2-enoyl-CoA. Octanoyl-CoA + FAD <=> trans-Oct-2-enoyl-CoA + FADH2 (R03777, EC 1.3.8.7, 1.3.99.-). Catalysed by acyl-CoA dehydrogenase: Ser39006_016195; acyl-CoA dehydrogenase: fadE.
18. trans-Oct-2-enoyl-CoA <=> (S)-3-Hydroxyoctanoyl-CoA. (S)-3-Hydroxyoctanoyl-CoA <=> trans-Oct-2-enoyl-CoA + H2O (R04746, EC 4.2.1.17). Catalysed by 3-hydroxyacyl-CoA dehydrogenase / enoyl-CoA hydratase / 3-hydroxybutyryl-CoA epimerase: Ser39006_010210; 3-hydroxyacyl-CoA dehydrogenase / enoyl-CoA hydratase / 3-hydroxybutyryl-CoA epimerase / enoyl-CoA isomerase: Ser39006_000965.
19. (S)-3-Hydroxyoctanoyl-CoA <=> 3-Oxooctanoyl-CoA. (S)-3-Hydroxyoctanoyl-CoA + NAD+ <=> 3-Oxooctanoyl-CoA + NADH + H+ (R04745, EC 1.1.1.35). Catalysed by 3-hydroxyacyl-CoA dehydrogenase / enoyl-CoA hydratase / 3-hydroxybutyryl-CoA epimerase: Ser39006_010210; 3-hydroxyacyl-CoA dehydrogenase / enoyl-CoA hydratase / 3-hydroxybutyryl-CoA epimerase / enoyl-CoA isomerase: Ser39006_000965.
20. 3-Oxooctanoyl-CoA <=> Hexanoyl-CoA + Acetyl-CoA. Hexanoyl-CoA + Acetyl-CoA <=> CoA + 3-Oxooctanoyl-CoA (R04747, EC 2.3.1.16). Catalysed by acetyl-CoA acyltransferase: Ser39006_000970, Ser39006_010205.
21. Hexanoyl-CoA => trans-Hex-2-enoyl-CoA. Hexanoyl-CoA + FAD <=> trans-Hex-2-enoyl-CoA + FADH2 (R04751, EC 1.3.8.7, 1.3.99.-). Catalysed by acyl-CoA dehydrogenase: Ser39006_016195; acyl-CoA dehydrogenase: fadE.
22. trans-Hex-2-enoyl-CoA <=> (S)-Hydroxyhexanoyl-CoA. (S)-Hydroxyhexanoyl-CoA <=> trans-Hex-2-enoyl-CoA + H2O (R04749, EC 4.2.1.17). Catalysed by 3-hydroxyacyl-CoA dehydrogenase / enoyl-CoA hydratase / 3-hydroxybutyryl-CoA epimerase: Ser39006_010210; 3-hydroxyacyl-CoA dehydrogenase / enoyl-CoA hydratase / 3-hydroxybutyryl-CoA epimerase / enoyl-CoA isomerase: Ser39006_000965.
23. (S)-Hydroxyhexanoyl-CoA <=> 3-Oxohexanoyl-CoA. (S)-Hydroxyhexanoyl-CoA + NAD+ <=> 3-Oxohexanoyl-CoA + NADH + H+ (R04748, EC 1.1.1.35). Catalysed by 3-hydroxyacyl-CoA dehydrogenase / enoyl-CoA hydratase / 3-hydroxybutyryl-CoA epimerase: Ser39006_010210; 3-hydroxyacyl-CoA dehydrogenase / enoyl-CoA hydratase / 3-hydroxybutyryl-CoA epimerase / enoyl-CoA isomerase: Ser39006_000965.
24. 3-Oxohexanoyl-CoA <=> Butanoyl-CoA + Acetyl-CoA. Acetyl-CoA + Butanoyl-CoA <=> CoA + 3-Oxohexanoyl-CoA (R01177, EC 2.3.1.16, 2.3.1.9). Catalysed by acetyl-CoA C-acetyltransferase: Ser39006_018505; acetyl-CoA acyltransferase: Ser39006_000970, Ser39006_010205.
25. Butanoyl-CoA => Crotonoyl-CoA. Butanoyl-CoA + FAD <=> FADH2 + Crotonoyl-CoA (R01175, EC 1.3.8.7, 1.3.99.-). Catalysed by acyl-CoA dehydrogenase: Ser39006_016195; acyl-CoA dehydrogenase: fadE.
26. Crotonoyl-CoA <=> (S)-3-Hydroxybutanoyl-CoA. (S)-3-Hydroxybutanoyl-CoA <=> Crotonoyl-CoA + H2O (R03026, EC 4.2.1.17). Catalysed by 3-hydroxyacyl-CoA dehydrogenase / enoyl-CoA hydratase / 3-hydroxybutyryl-CoA epimerase: Ser39006_010210; 3-hydroxyacyl-CoA dehydrogenase / enoyl-CoA hydratase / 3-hydroxybutyryl-CoA epimerase / enoyl-CoA isomerase: Ser39006_000965.
27. (S)-3-Hydroxybutanoyl-CoA <=> Acetoacetyl-CoA. (S)-3-Hydroxybutanoyl-CoA + NAD+ <=> Acetoacetyl-CoA + NADH + H+ (R01975, EC 1.1.1.35). Catalysed by 3-hydroxyacyl-CoA dehydrogenase / enoyl-CoA hydratase / 3-hydroxybutyryl-CoA epimerase: Ser39006_010210; 3-hydroxyacyl-CoA dehydrogenase / enoyl-CoA hydratase / 3-hydroxybutyryl-CoA epimerase / enoyl-CoA isomerase: Ser39006_000965.
28. Acetoacetyl-CoA <=> Acetyl-CoA. 2 Acetyl-CoA <=> CoA + Acetoacetyl-CoA (R00238, EC 2.3.1.16, 2.3.1.9). Catalysed by acetyl-CoA C-acetyltransferase: Ser39006_018505; acetyl-CoA acyltransferase: Ser39006_000970, Ser39006_010205.

Further reactions
- Hexadecanoic acid <=> Palmitoyl-CoA. ATP + Hexadecanoic acid + CoA <=> AMP + Palmitoyl-CoA + Diphosphate (R01280, EC 6.2.1.3). Catalysed by long-chain-fatty-acid---CoA ligase: Ser39006_002090, Ser39006_006095, Ser39006_014470, Ser39006_020775.
- (S)-3-Hydroxybutanoyl-CoA <=> (R)-3-Hydroxybutanoyl-CoA (R03276, EC 5.1.2.3). Catalysed by 3-hydroxyacyl-CoA dehydrogenase / enoyl-CoA hydratase / 3-hydroxybutyryl-CoA epimerase: Ser39006_010210; 3-hydroxyacyl-CoA dehydrogenase / enoyl-CoA hydratase / 3-hydroxybutyryl-CoA epimerase / enoyl-CoA isomerase: Ser39006_000965.
- Acyl-carrier protein + Long-chain fatty acid <=> Long-chain acyl-[acyl-carrier protein]. ATP + Long-chain fatty acid + Acyl-carrier protein <=> AMP + Diphosphate + Long-chain acyl-[acyl-carrier protein] (R01406, EC 6.2.1.20). Catalysed by acyl-[acyl-carrier-protein]-phospholipid O-acyltransferase / long-chain-fatty-acid--[acyl-carrier-protein] ligase: Ser39006_006915.
- cis,cis-3,6-Dodecadienoyl-CoA <=> trans,cis-Lauro-2,6-dienoyl-CoA (R04756, EC 5.3.3.8). Catalysed by 3-hydroxyacyl-CoA dehydrogenase / enoyl-CoA hydratase / 3-hydroxybutyryl-CoA epimerase / enoyl-CoA isomerase: Ser39006_000965.
- Primary alcohol <=> Aldehyde. Primary alcohol + NAD+ <=> Aldehyde + NADH + H+ (R00623, EC 1.1.1.1). Catalysed by S-(hydroxymethyl)glutathione dehydrogenase / alcohol dehydrogenase: Ser39006_016060; acetaldehyde dehydrogenase / alcohol dehydrogenase: Ser39006_013955; alcohol dehydrogenase: Ser39006_016865.
- Aldehyde <=> Fatty acid. Aldehyde + NAD+ + H2O <=> Fatty acid + NADH + H+ (R00631, EC 1.2.1.3). Catalysed by aldehyde dehydrogenase (NAD+): Ser39006_009205, Ser39006_017115, Ser39006_022070.

Modules complete in this genome
- beta-Oxidation, acyl-CoA synthesis (M00086)
- beta-Oxidation (M00087)
